MapMan bin: Cell cycle organisation > mitosis and meiosis > sister chromatid separation > spindle assembly checkpoint machinery > mitotic checkpoint kinase (BUB1)
Species: Aquilegia oxysepala
Database: MapMan bin assignment (PLAZA 5.0)
Identifier: 13.3.4.5.1
Parent bin: Cell cycle organisation > mitosis and meiosis > sister chromatid separation > spindle assembly checkpoint machinery

Genes assigned to this bin (1):
- Aqoxy1G02363
